A KEGG organism pathway
Organism: Drosophila erecta (Eukaryotes > Animals > Insects > Diptera)
The steps and any description are KEGG's general ones. This genome's genes are matched to them by orthology.

Interactions and regulation (reference wiring, genes placed by orthology):
  mei-41 phosphorylates Fancm and FANCI.
  The complex of Usp1 + 6547112 [WDR48] inhibits Fancl.
  The complex of Fancm + Fancl ubiquitinates FANCI and Fancd2.
  The complex of Blm + Top3alpha/Top3beta binds Fancm and RPA2/RPA3/6552924 [RFA1].

Genes:
  mei-41 (6550567): serine/threonine-protein kinase ATR [K06640; EC 2.7.11.1]
  Fancm (6553406): Fanconi anemia group M protein homolog [K10896]
  Fancl (6552166): E3 ubiquitin-protein ligase FANCL isoform X1 [K10606; EC 2.3.2.27]
  6547112: WD repeat-containing protein 48 homolog [K15361]
  Usp1 (6554872): ubiquitin carboxyl-terminal hydrolase 1 [K11832; EC 3.4.19.12]
  FANCI (6540767): Fanconi anemia group I protein homolog [K10895]
  Fancd2 (6553649): Fanconi anemia group D2 protein [K10891]
  6554647: DNA repair protein RAD51 homolog 3 isoform X2 [K10870]
  spn-A (6554228): DNA repair protein Rad51 homolog [K04482]
  Mlh1 (6543414): DNA mismatch repair protein Mlh1 [K08734]
  Pms2 (6548346): mismatch repair endonuclease PMS2 isoform X1 [K10858]
  Rev1 (6545084): DNA repair protein REV1 [K03515; EC 2.7.7.-]
  DNApol-zeta (6541832): DNA polymerase zeta catalytic subunit isoform X1 [K02350; EC 2.7.7.7]
  DNApol-eta (6543692): DNA polymerase eta [K03509; EC 2.7.7.7]
  PolI (6552794): DNA polymerase iota [K03510; EC 2.7.7.7]
  Top3alpha (26526813): DNA topoisomerase 3-alpha [K03165; EC 5.6.2.1]
  Top3beta (6551286): DNA topoisomerase 3-beta [K03165; EC 5.6.2.1]
  Blm (6553821): Bloom syndrome protein homolog [K10901; EC 5.6.2.4]
  6552924: replication protein A 70 kDa DNA-binding subunit [K07466]
  RPA2 (6548806): replication protein A 32 kDa subunit [K10739]
  RPA3 (6551308): replication protein A 14 kDa subunit [K10740]
  mus81 (6555747): crossover junction endonuclease MUS81 [K08991; EC 3.1.22.-]
  mms4 (6547169): crossover junction endonuclease EME1 [K10882; EC 3.1.22.-]
  mei-9 (6550992): DNA repair endonuclease XPF [K10848; EC 3.1.-.-]
  Ercc1 (6549054): DNA excision repair protein ERCC-1 [K10849]
  slx1 (6552290): structure-specific endonuclease subunit SLX1 homolog [K15078; EC 3.6.1.-]

This pathway is Fanconi anemia pathway - Drosophila erecta.
KEGG pathway der03460
Class: Genetic Information Processing > Replication and repair
